Lysine metabolism in Mycobacterium acapulcensis CSURP1424
Subsystem of EMBL GEMs Mycobacterium acapulcensis CSURP1424, a genome-scale metabolic model of Mycobacterium acapulcensis CSURP1424. It holds 6 reactions and 6 genes.
The model file names no subsystems; reactions are grouped by the subsystem or pathway that their identifiers have in BiGG, VMH, KEGG or MetaCyc, so a group may be only a fragment of its pathway.

reaction | equation | compartment | EC | gene rule | PMID
Lysine oxygenase | L-Lysine + O2 → CO2 + H+ + H2O + 5-Aminopentanamide | cytosol | 1.13.12.2 | WP_064396634.1 | -
APENTAMAH | H2O + 5-Aminopentanamide → 5-Aminopentanoate + Ammonia | cytosol | 3.5.1.30 | - | -
5-aminopentanoate:2-oxoglutarate aminotransferase | 2-Oxoglutarate + 5-Aminopentanoate ⇌ L-Glutamate + 5-Oxopentanoate | cytosol | 2.6.1.48 | WP_066811741.1 | -
Glutarate-semialdehyde:NAD+ oxidoreductase | H2O + NAD+ + 5-Oxopentanoate → 2 H+ + NADH + Glutarate | cytosol | 1.2.1.20 | WP_006243848.1 or WP_066811739.1 | -
Glutaryl-CoA synthetase | ATP + CoA + Glutarate → ADP + Phosphate + Glutaryl-CoA | cytosol | 6.2.1.6 | - | -
Glutaryl-CoA dehydrogenase (citosol) | FAD + H+ + Glutaryl-CoA → Crotonoyl-CoA + CO2 + FADH2 | cytosol | 1.3.99.7 | WP_094286428.1 or WP_099047955.1 | -